Protein glycosylation in Streptomyces kanasensis

Class: Protein modification. Proteins placed by automatic annotation (unreviewed entries).

Other members. Genes: ATE80_21840 (A0A124EC73)
